Proline degradation in Georhizobium profundi WS11

Genome GCF_003952725.1 (Alphaproteobacteria); 2 of 2 orthologous groups present.

- AdhE, Succinate-semialdehyde dehydrogenase (COG1012; EC 1.2.1.16): D5400_RS01700 (WP_126007063.1, 460 aa), D5400_RS03700 (WP_126007772.1, 484 aa), D5400_RS04575 (WP_126008106.1, 485 aa), D5400_RS06405 (WP_126008756.1, 521 aa), D5400_RS06885 (WP_126008920.1, 479 aa), D5400_RS06985 (WP_126008954.1, 505 aa), D5400_RS08120 (WP_126009381.1, 487 aa), D5400_RS08375 (WP_126009472.1, 507 aa), D5400_RS09985 (WP_126009880.1, 485 aa), D5400_RS12965 (WP_126010392.1, 499 aa), D5400_RS18405 (WP_126011510.1, 463 aa), D5400_RS20050 (WP_126012083.1, 484 aa)
  (1) succinate semialdehyde + NADP(+) + H2O = succinate + NADPH + 2 H(+). (2) succinate semialdehyde + NAD(+) + H2O = succinate + NADH + 2 H(+)
- PutA, Proline dehydrogenase (COG0506; EC 1.5.5.2): D5400_RS07395 (WP_126009095.1, 1039 aa)
  L-proline + a quinone = (S)-1-pyrroline-5-carboxylate + a quinol + H(+)
